Other glycan degradation - Streptomyces qinzhouensis
KEGG pathway sqz00511
Organism: Streptomyces qinzhouensis (Prokaryotes > Bacteria > Actinomycetota > Streptomyces)
Genes are placed on KEGG's reference pathway by orthology. The organism may not use every step.
Class: Metabolism > Glycan biosynthesis and metabolism

## Genes
FQU76_10325: family 20 glycosylhydrolase [K12373; EC 3.2.1.52]
FQU76_11060: beta-N-acetylhexosaminidase [K12373; EC 3.2.1.52]
FQU76_21420: family 20 glycosylhydrolase [K12373; EC 3.2.1.52]
